Organism: Physcomitrium patens
Source: MapMan bin assignment (PLAZA 5.0)

Envelope to bridging (7):
LOC112283228 LOC112295321 LOC112275191 Pp3c19_3524 LOC112279902 LOC112282963 Pp3c19_3520

Movement (2):
- LOC112288892 (SUN domain-containing protein 2)
- LOC112284775 (SUN domain-containing protein 2)

Shape determination (4):
LOC112292678, LOC112288406, LOC112295171, LOC112274381

MapMan bin: Cytoskeleton organisation > nuclear dynamics
Identifier: 20.4
Parent bin: Cytoskeleton organisation
Child terms with annotated genes: Cytoskeleton organisation > nuclear dynamics > nuclear envelope to cytoskeleton bridging (7); Cytoskeleton organisation > nuclear dynamics > nuclear movement (2); Cytoskeleton organisation > nuclear dynamics > nuclear shape determination (4)
